Pathway: Ribosome - Algoriphagus halophilus
KEGG pathway ahap03010
Organism: Algoriphagus halophilus (Prokaryotes > Bacteria > Bacteroidota > Algoriphagus)
Projected from a reference pathway through KEGG orthologs, so not all of it need apply to this organism.
Only part of this genome's gene assignments is listed here.
Class: Genetic Information Processing > Translation

[Genes]
rplA (V8V91_19700): large subunit ribosomal protein L1 [K02863]
rplJ (V8V91_19705): large subunit ribosomal protein L10 [K02864]
rplK (V8V91_19695): large subunit ribosomal protein L11 [K02867]
rplM (V8V91_20970): 50S ribosomal protein L13 [K02871]
rplN (V8V91_19800): large subunit ribosomal protein L14 [K02874]
rplO (V8V91_19845): large subunit ribosomal protein L15 [K02876]
rplP (V8V91_19785): large subunit ribosomal protein L16 [K02878]
rplQ (V8V91_19890): large subunit ribosomal protein L17 [K02879]
rplR (V8V91_19830): large subunit ribosomal protein L18 [K02881]
rplU (V8V91_20275): large subunit ribosomal protein L21 [K02888]
rplV (V8V91_19775): large subunit ribosomal protein L22 [K02890]
rplW (V8V91_19760): large subunit ribosomal protein L23 [K02892]
rplX (V8V91_19805): large subunit ribosomal protein L24 [K02895]
rpmA (V8V91_20280): large subunit ribosomal protein L27 [K02899]
rpmB (V8V91_11340): large subunit ribosomal protein L28 [K02902]
rpmC (V8V91_19790): large subunit ribosomal protein L29 [K02904]
rpmD (V8V91_19840): large subunit ribosomal protein L30 [K02907]
V8V91_11180: type B 50S ribosomal protein L31 [K02909]
rpmF (V8V91_27415): large subunit ribosomal protein L32 [K02911]
rpmG (V8V91_11345): large subunit ribosomal protein L33 [K02913]
rpmH (V8V91_20215): large subunit ribosomal protein L34 [K02914]
rpmI (V8V91_01225): large subunit ribosomal protein L35 [K02916]
rpmJ (V8V91_19865): large subunit ribosomal protein L36 [K02919]
rplE (V8V91_19810): large subunit ribosomal protein L5 [K02931]
rplL (V8V91_19710): large subunit ribosomal protein L7/L12 [K02935]
rplI (V8V91_08395): large subunit ribosomal protein L9 [K02939]
rpsL (V8V91_19730): small subunit ribosomal protein S12 [K02950]
rpsM (V8V91_19870): small subunit ribosomal protein S13 [K02952]
rpsO (V8V91_01295): small subunit ribosomal protein S15 [K02956]
rpsQ (V8V91_19795): small subunit ribosomal protein S17 [K02961]
rpsS (V8V91_19770): small subunit ribosomal protein S19 [K02965]
rpsB (V8V91_20980): small subunit ribosomal protein S2 [K02967]
rpsT (V8V91_21080): 30S ribosomal protein S20 [K02968]
rpsU (V8V91_13090): small subunit ribosomal protein S21 [K02970]
rpsC (V8V91_19780): small subunit ribosomal protein S3 [K02982]
rpsD (V8V91_19880): small subunit ribosomal protein S4 [K02986]
rpsE (V8V91_19835): small subunit ribosomal protein S5 [K02988]
rpsF (V8V91_08385): small subunit ribosomal protein S6 [K02990]
rpsH (V8V91_19820): small subunit ribosomal protein S8 [K02994]
